Organism: Cuscuta australis. Proteins placed by automatic annotation (unreviewed entries).

Sub-pathway: malonyl-CoA from acetyl-CoA
Step 1 of 1: biotin carboxylase (EC 6.3.4.14); acetyl-CoA carboxylase (EC 6.4.1.2). Genes: DM860_006741 (A0A328D8N6)
  N(6)-biotinyl-L-lysyl-[protein] + hydrogencarbonate + ATP = N(6)-carboxybiotinyl-L-lysyl-[protein] + ADP + phosphate + H(+) [RHEA:13501]
  hydrogencarbonate + acetyl-CoA + ATP = malonyl-CoA + ADP + phosphate + H(+) [RHEA:11308]
Step 1 of 1: acetyl-CoA carboxytransferase (EC 2.1.3.15). Genes: DM860_016208 (A0A328DQP7)
  N(6)-carboxybiotinyl-L-lysyl-[protein] + acetyl-CoA = N(6)-biotinyl-L-lysyl-[protein] + malonyl-CoA [RHEA:54728]

Pathway: malonyl-CoA biosynthesis (lipid metabolism) in Cuscuta australis.
